Protein neddylation in Xylaria grammica

Class: Protein modification. Proteins placed by automatic annotation (unreviewed entries).

Other members. Genes: EKO27_g9929 (A0A439CSP6), EKO27_g3821 (A0A439DA71)
